RNA biosynthesis > RNA polymerase II-dependent transcription > transcription co-activation > MEDIATOR complex > other components
Marchantia polymorpha, MapMan bin assignment (PLAZA 5.0)

Identifier: 15.3.4.4.5
Parent bin: RNA biosynthesis > RNA polymerase II-dependent transcription > transcription co-activation > MEDIATOR complex
Child terms with annotated genes: RNA biosynthesis > RNA polymerase II-dependent transcription > transcription co-activation > MEDIATOR complex > other components > component MED25 (1); RNA biosynthesis > RNA polymerase II-dependent transcription > transcription co-activation > MEDIATOR complex > other components > component MED26 (1); RNA biosynthesis > RNA polymerase II-dependent transcription > transcription co-activation > MEDIATOR complex > other components > component MED34 (1)

RNA biosynthesis > RNA polymerase II-dependent transcription > transcription co-activation > MEDIATOR complex > other components > component MED25 (1):
- Mapoly0022s0114

RNA biosynthesis > RNA polymerase II-dependent transcription > transcription co-activation > MEDIATOR complex > other components > component MED26 (1):
Mapoly0002s0340

RNA biosynthesis > RNA polymerase II-dependent transcription > transcription co-activation > MEDIATOR complex > other components > component MED34 (1):
- Mapoly0066s0087
